A KEGG organism pathway
Organism: Sinimarinibacterium sp. NLF-5-8 (Prokaryotes > Bacteria > other Gammaproteobacteria > Sinimarinibacterium)
Derived from the reference map by orthology, which does not show that the pathway is active here.

[Reaction sequence 1 (genes listed for only part of it)]
Step 1: Sulfur-carrier protein => Adenylyl-[sulfur-carrier protein]. Reaction R07459. No gene is listed for this step.
Step 2: Adenylyl-[sulfur-carrier protein] => Thiocarboxy-[sulfur-carrier protein]. Reaction R07461. No gene is listed for this step.
Step 3: New starting compound: L-Tyrosine => Iminoglycine. Reaction R10246. No gene is listed for this step.
Step 4: 1-Deoxy-D-xylulose 5-phosphate + Iminoglycine + Thiocarboxy-[sulfur-carrier protein] => 2-[(2R,5Z)-2-Carboxy-4-methylthiazol-5(2H)-ylidene]ethyl phosphate. 1-Deoxy-D-xylulose 5-phosphate + Iminoglycine + Thiocarboxy-[sulfur-carrier protein] <=> 2-[(2R,5Z)-2-Carboxy-4-methylthiazol-5(2H)-ylidene]ethyl phosphate + Sulfur-carrier protein + 2 H2O (R10247, EC 2.8.1.10). Catalysed by thiazole synthase: GT972_11395.
Step 5: 2-[(2R,5Z)-2-Carboxy-4-methylthiazol-5(2H)-ylidene]ethyl phosphate => 2-(2-Carboxy-4-methylthiazol-5-yl)ethyl phosphate. Reaction R09977. No gene is listed for this step.
Step 6: New starting compound: Aminoimidazole ribotide => 4-Amino-2-methyl-5-(phosphooxymethyl)pyrimidine. Aminoimidazole ribotide + S-Adenosyl-L-methionine <=> 4-Amino-2-methyl-5-(phosphooxymethyl)pyrimidine + 5'-Deoxyadenosine + L-Methionine + Formate + CO (R03472, EC 4.1.99.17). Catalysed by phosphomethylpyrimidine synthase: thiC (GT972_12315).
Step 7: 4-Amino-2-methyl-5-(phosphooxymethyl)pyrimidine => 4-Amino-5-hydroxymethyl-2-methylpyrimidine diphosphate. ATP + 4-Amino-2-methyl-5-(phosphooxymethyl)pyrimidine <=> ADP + 4-Amino-5-hydroxymethyl-2-methylpyrimidine diphosphate (R04509, EC 2.7.4.7). Catalysed by hydroxymethylpyrimidine/phosphomethylpyrimidine kinase: thiD (GT972_00755).
Step 8: 4-Amino-5-hydroxymethyl-2-methylpyrimidine diphosphate + 2-(2-Carboxy-4-methylthiazol-5-yl)ethyl phosphate => Thiamin monophosphate. 4-Amino-5-hydroxymethyl-2-methylpyrimidine diphosphate + 2-(2-Carboxy-4-methylthiazol-5-yl)ethyl phosphate <=> Thiamin monophosphate + Diphosphate + CO2 (R10712, EC 2.5.1.3). Catalysed by thiamine-phosphate pyrophosphorylase: GT972_00750.
Step 9: Thiamin monophosphate => Thiamin diphosphate. ATP + Thiamin monophosphate <=> ADP + Thiamin diphosphate (R00617, EC 2.7.4.16). Catalysed by thiamine-monophosphate kinase: thiL (GT972_06825).

[Reaction sequence 2 (genes listed for only part of it)]
Step 1: 5-(2-Hydroxyethyl)-4-methylthiazole => 4-Methyl-5-(2-phosphooxyethyl)thiazole. Reaction R04448. No gene is listed for this step.
Step 2: New starting compound: 4-Amino-5-hydroxymethyl-2-methylpyrimidine => 4-Amino-2-methyl-5-(phosphooxymethyl)pyrimidine. ATP + 4-Amino-5-hydroxymethyl-2-methylpyrimidine <=> ADP + 4-Amino-2-methyl-5-(phosphooxymethyl)pyrimidine (R03471, EC 2.7.1.49). Catalysed by hydroxymethylpyrimidine/phosphomethylpyrimidine kinase: thiD.
Step 3: 4-Amino-2-methyl-5-(phosphooxymethyl)pyrimidine => 4-Amino-5-hydroxymethyl-2-methylpyrimidine diphosphate. Reaction R04509 (thiD), as in step 7 of reaction sequence 1.
Step 4: 4-Amino-5-hydroxymethyl-2-methylpyrimidine diphosphate + 4-Methyl-5-(2-phosphooxyethyl)thiazole => Thiamin monophosphate. 4-Amino-5-hydroxymethyl-2-methylpyrimidine diphosphate + 4-Methyl-5-(2-phosphooxyethyl)thiazole <=> Diphosphate + Thiamin monophosphate (R03223, EC 2.5.1.3). Catalysed by thiamine-phosphate pyrophosphorylase: GT972_00750.

[Further reactions]
Thiamin diphosphate => Thiamin triphosphate. Thiamin diphosphate + ADP <=> Thiamin triphosphate + AMP (R11319, EC 2.7.4.3). Catalysed by adenylate kinase: GT972_15055.
D-Glyceraldehyde 3-phosphate + Pyruvate => 1-Deoxy-D-xylulose 5-phosphate. Pyruvate + D-Glyceraldehyde 3-phosphate <=> 1-Deoxy-D-xylulose 5-phosphate + CO2 (R05636, EC 2.2.1.7). Catalysed by 1-deoxy-D-xylulose-5-phosphate synthase: GT972_05215.
[Enzyme]-cysteine + L-Cysteine => [Enzyme]-S-sulfanylcysteine. [Enzyme]-cysteine + L-Cysteine <=> [Enzyme]-S-sulfanylcysteine + L-Alanine (R07460, EC 2.8.1.7). Catalysed by cysteine desulfurase: GT972_06150, GT972_06865.

Name of this pathway: Thiamine metabolism - Sinimarinibacterium sp. NLF-5-8
KEGG pathway sini00730
Class: Metabolism > Metabolism of cofactors and vitamins
